Organism: Idiomarina loihiensis L2TR. Proteins placed by automatic annotation (unreviewed entries).

Member: 3-deoxy-D-manno-octulosonic acid kinase (EC 2.7.1.166); lipid IVA 3-deoxy-D-manno-octulosonic acid transferase (EC 2.4.99.12). Genes: kdtA (IL1987, Q5QY67)
  an alpha-Kdo-(2->6)-lipid IVA + ATP = a 4-O-phospho-alpha-Kdo-(2->6)-lipid IVA + ADP + H(+) [RHEA:74271]
  lipid IVA (E. coli) + CMP-3-deoxy-beta-D-manno-octulosonate = alpha-Kdo-(2->6)-lipid IVA (E. coli) + CMP + H(+) [RHEA:28066]

Pathway: LPS core biosynthesis (bacterial outer membrane biogenesis) in Idiomarina loihiensis L2TR.
